PlantSEED subsystem: Pyrimidine de novo biosynthesis

Organism: Eucalyptus grandis. PlantSEED functional roles with their genes and reactions; genes were assigned by protein similarity to curated Arabidopsis enzymes.

Carbonic anhydrase (EC 4.2.1.1)
  genes: Eucgr.I01790.1
  H+ + H2CO3 <=> H2O + CO2
Apyrase, ATP-diphosphatase (EC 3.6.1.5)
  genes: Eucgr.A02068.1
  H2O + CDP => Phosphate + CMP + H+
  H2O + TTP => Phosphate + H+ + dTDP
  H2O + CTP => Phosphate + H+ + CDP
  H2O + UTP => Phosphate + UDP + H+
  H2O + UDP => Phosphate + H+ + UMP
  H2O + dTDP => Phosphate + H+ + dTMP
Uridine monophosphate/cytidine monophosphate kinase (EC 2.7.4.14)
  genes: Eucgr.G00158.1, Eucgr.D01165.1, Eucgr.I02087.1, Eucgr.G00116.1, Eucgr.D01166.1
  ATP + UMP <=> ADP + UDP
  ATP + CMP <=> ADP + CDP
Nucleoside diphosphate kinase (EC 2.7.4.6)
  genes: Eucgr.D01220.1, Eucgr.A02930.1, Eucgr.K02753.1, Eucgr.E00871.1, Eucgr.E00870.1
  ATP + dCDP <=> ADP + dCTP
  ATP + dTDP <=> ADP + TTP
  ATP + GDP <=> ADP + GTP
  ATP + dUDP <=> ADP + dUTP
  ATP + CDP <=> ADP + CTP
  ATP + UDP <=> ADP + UTP
  ATP + dADP <=> ADP + dATP
  ATP + dGDP <=> ADP + dGTP
5'-nucleotidase (EC 3.1.3.5)
  genes: Eucgr.G02667.1, Eucgr.H03485.1, Eucgr.H03483.1, Eucgr.B01087.1, Eucgr.J02848.1
  H2O + Nicotinamide ribonucleotide <=> Phosphate + N-Ribosylnicotinamide
  H2O + CMP => Phosphate + Cytidine
  H2O + UMP => Phosphate + Uridine
Carbamoyl-phosphate synthase large chain (EC 6.3.5.5)
  genes: Eucgr.F04457.1
  H2O + 2 ATP + L-Glutamine + H2CO3 <=> 2 ADP + Phosphate + L-Glutamate + 2 H+ + Carbamoylphosphate
Carbamoyl-phosphate synthase small chain (EC 6.3.5.5)
  genes: Eucgr.I00242.1
  H2O + 2 ATP + L-Glutamine + H2CO3 <=> 2 ADP + Phosphate + L-Glutamate + 2 H+ + Carbamoylphosphate
Aspartate carbamoyltransferase (EC 2.1.3.2)
  genes: Eucgr.F03492.1
  L-Aspartate + Carbamoylphosphate <=> Phosphate + H+ + N-Carbamoyl-L-aspartate
Dihydroorotase (EC 3.5.2.3)
  genes: Eucgr.K01040.1
  H2O + S-Dihydroorotate <=> H+ + N-Carbamoyl-L-aspartate
Orotidine 5'-phosphate decarboxylase (EC 4.1.1.23)
  genes: Eucgr.G03242.1
  H+ + Orotidylic acid => CO2 + UMP
Uridine nucleosidase (EC 3.2.2.3)
  genes: Eucgr.A01518.1
  H2O + Uridine => Uracil + beta-D-Ribofuranose
Uracil phosphoribosyltransferase (EC 2.4.2.9)
  genes: Eucgr.B02718.1
  PPi + UMP <=> Uracil + PRPP
Orotate phosphoribosyltransferase (EC 2.4.2.10)
  genes: Eucgr.G03242.1
  PPi + Orotidylic acid <=> PRPP + Orotate
Ribonucleotide reductase of class Ia (aerobic), alpha subunit (EC 1.17.4.1)
  genes: Eucgr.H04893.1
  H2O + dUTP + Ox-Thioredoxin <=> UTP + Red-Thioredoxin
  H2O + dCTP + Ox-Thioredoxin <=> CTP + Red-Thioredoxin
  H2O + dADP + Ox-Thioredoxin <=> ADP + Red-Thioredoxin
  H2O + dGDP + Ox-Thioredoxin <=> GDP + Red-Thioredoxin
  H2O + dCDP + Ox-Thioredoxin <=> CDP + Red-Thioredoxin
  H2O + dGTP + Ox-Thioredoxin <=> GTP + Red-Thioredoxin
  H2O + dUDP + Ox-Thioredoxin <=> UDP + Red-Thioredoxin
  H2O + dATP + Ox-Thioredoxin <=> ATP + Red-Thioredoxin
Ribonucleotide reductase of class Ia (aerobic), beta subunit (EC 1.17.4.1)
  genes: Eucgr.B01150.1, Eucgr.I01646.1
  H2O + dUTP + Ox-Thioredoxin <=> UTP + Red-Thioredoxin
  H2O + dCTP + Ox-Thioredoxin <=> CTP + Red-Thioredoxin
  H2O + dADP + Ox-Thioredoxin <=> ADP + Red-Thioredoxin
  H2O + dGDP + Ox-Thioredoxin <=> GDP + Red-Thioredoxin
  H2O + dCDP + Ox-Thioredoxin <=> CDP + Red-Thioredoxin
  H2O + dGTP + Ox-Thioredoxin <=> GTP + Red-Thioredoxin
  H2O + dUDP + Ox-Thioredoxin <=> UDP + Red-Thioredoxin
  H2O + dATP + Ox-Thioredoxin <=> ATP + Red-Thioredoxin
Deoxycytidine monophosphate deaminase (EC 3.5.4.12)
  genes: Eucgr.B00111.1
  H2O + H+ + dCMP => NH3 + dUMP
Thymidylate synthase (EC 2.1.1.45)
  genes: Eucgr.A01332.1, Eucgr.F01594.1, Eucgr.G01624.1
  5-10-Methylenetetrahydrofolate + dUMP => dTMP + Dihydrofolate
Thymidylate kinase (EC 2.7.4.9)
  genes: Eucgr.A01374.1
  ATP + dTMP <=> ADP + dTDP
CTP synthase (EC 6.3.4.2)
  genes: Eucgr.E04334.1, Eucgr.F01480.1, Eucgr.K03526.1
  H2O + ATP + L-Glutamine + UTP <=> ADP + Phosphate + L-Glutamate + CTP + 2 H+
Deoxyuridine 5'-triphosphate nucleotidohydrolase (EC 3.6.1.23)
  genes: Eucgr.F01560.1
  H2O + dUTP => PPi + H+ + dUMP
Dihydroorotate dehydrogenase [quinone] (EC 1.3.5.2)
  genes: Eucgr.I02621.1
  S-Dihydroorotate + Ubiquinone-8 => Orotate + Ubiquinol-8

Class: Energy; Nucleic acids

MetaCyc pathways covered: UMP biosynthesis I